Organism: Homo sapiens

Components:
HSPB6 (Heat shock protein beta-6, UniProt O14558)
HSPB1 (Heat shock protein beta-1, UniProt P04792)
HSPB2 (Heat shock protein beta-2, UniProt Q16082)

hu.MAP: huMAP3_09188.1
Evidence: machine learning method evidence used in automatic assertion (ECO:0008004)

Complex: Predicted complex HSPB1-HSPB2-HSPB6
Complex Portal accession: CPX-24309